Entner-Doudoroff pathway in Gallibacterium salpingitidis

Class: Carbohydrate metabolism. Proteins placed by automatic annotation (unreviewed entries).

Member: phosphogluconate dehydratase (EC 4.2.1.12). Genes: edd (QS62_05580, A0A1A7NY96)
  6-phospho-D-gluconate = 2-dehydro-3-deoxy-6-phospho-D-gluconate + H2O [RHEA:17277]
